Organism: Arabidopsis thaliana
Source: MapMan bin assignment (Mercator4 X4, Ensembl Plants 39)

Mitochondrial ribosome (57):
AT1G07210, AT1G11630, AT1G15810, AT1G16740, AT1G24240, AT1G52370, AT1G70190, AT1G77750, AT1G80620, AT2G03130, AT2G07675, AT2G07696, AT2G07715, AT2G07725, AT2G07734, AT2G16930, AT2G20060, AT2G42710, AT2G44065, AT3G01790, AT3G06040, AT3G06320, AT3G12370, AT3G18760, AT3G18880,
AT3G49080, AT4G11630, AT4G28360, AT4G31460, AT4G36420, AT4G37660, AT4G39880, AT5G11750, AT5G15220, AT5G18790, AT5G20180, AT5G23535, AT5G53070, AT5G55140, AT5G63300, ATMG00290, emb1129, EMB3137, GHS1, MRPL11, NFD1, NFD3, PNM1, PPR336, RPS10,
RPS14, RPS19, RPS2, SSR16, YP_009243671, YP_009243672, YP_009243674

Plastidial ribosome (47):
- PSRP3/2 (Ribosomal protein PSRP-3/Ycf65)
- RPL12-B (ribosomal protein L12-B)
- rpl16 (ribosomal protein L16)
- PSRP5 (plastid-specific 50S ribosomal protein 5)
- rpl14 (ribosomal protein L14)
- rps16 (ribosomal protein S16)
- PSRP4 (plastid-specific ribosomal protein 4)
- rps11 (ribosomal protein S11)
- PSRP6 (plastid-specific 50S ribosomal protein 6)
- PSRP2 (RNA-binding (RRM/RBD/RNP motifs) family protein)
- EMB3126 (Ribosomal protein L1p/L10e family)
- RPL12-A (ribosomal protein L12-A)
- AT3G13120 (Ribosomal protein S10p/S20e family protein)
- PRPL35 (Ribosomal protein L35)
- rps18 (ribosomal protein S18)
- rpl22 (ribosomal protein L22)
- RPL4 (ribosomal protein L4)
- AT5G65220 (Ribosomal L29 family protein)
- AT5G63300 (Ribosomal protein S21 family protein)
- rpl36 (ribosomal protein L36)
- rpl33 (ribosomal protein L33)
- rps15 (ribosomal protein S15)
- EMB3137 (Ribosomal protein S13/S18 family)
- rpl20 (ribosomal protein L20)
- AT3G54210 (Ribosomal protein L17 family protein)
- GHS1 (Ribosomal protein S21 family protein)
- AT1G77750 (Ribosomal protein S13/S18 family)
- emb2184 (Ribosomal protein L31)
- rpl32 (ribosomal protein L32)
- AT1G29070 (Ribosomal protein L34)
- PSRP3/1 (Ribosomal protein PSRP-3/Ycf65)
- AT1G64510 (Translation elongation factor EF1B/ribosomal protein S6 family protein)
- rpl23 (ribosomal protein L23)
- RPL12-C (ribosomal protein L12-C)
- AT3G12370 (Ribosomal protein L10 family protein)
- rps19
- AT5G47190 (Ribosomal protein L19 family protein)
- rps7 (ribosomal protein S7)
- rps3 (ribosomal protein S3)
- XR_004007816
- PAC (pale cress protein (PAC))
- rps4 (ribosomal protein S4)
- RPL21C (Ribosomal protein L21)
- AT4G17560 (Ribosomal protein L19 family protein)
- rpl2 (ribosomal protein L2)
- rps8 (ribosomal protein S8)
- rps2 (ribosomal protein S2)

Initiation (6):
- AT4G11175 (Nucleic acid-binding, OB-fold-like protein)
- pde194 (formyltransferase)
- AT4G11160 (Translation initiation factor 2, small GTP-binding protein)
- AT4G30690 (Translation initiation factor 3 protein)
- AT2G24060 (Translation initiation factor 3 protein)
- AT1G34360 (translation initiation factor 3 (IF-3) family protein)

Elongation (5):
RABE1b, AT4G11120, emb2726, AT1G45332, AT4G26310

Termination (4):
AT2G47020, AT3G01800, HCF109, PrfB3

Peptide deformylation (1):
PDF1B

MapMan bin: Protein biosynthesis > organelle translation machineries
Identifier: 17.6
Parent bin: Protein biosynthesis
Child terms with annotated genes: Protein biosynthesis > organelle translation machineries > mitochondrial ribosome (57); Protein biosynthesis > organelle translation machineries > plastidial ribosome (47); Protein biosynthesis > organelle translation machineries > translation initiation (6); Protein biosynthesis > organelle translation machineries > translation elongation (5); Protein biosynthesis > organelle translation machineries > translation termination (4); Protein biosynthesis > organelle translation machineries > peptide deformylation (1)
